Organism: Selenomonas sputigena ATCC 35185. Proteins placed by automatic annotation (unreviewed entries).

Member: preQ1 synthase (EC 1.7.1.13). Genes: queF (Selsp_1582, F4EV48)
  7-aminomethyl-7-carbaguanine + 2 NADP(+) = 7-cyano-7-carbaguanine + 2 NADPH + 3 H(+) [RHEA:13409]
Member: tRNA-guanosine(34) preQ1 transglycosylase (EC 2.4.2.29). Genes: tgt (Selsp_0754, F4EZG3)
  7-aminomethyl-7-carbaguanine + guanosine(34) in tRNA = 7-aminomethyl-7-carbaguanosine(34) in tRNA + guanine [RHEA:24104]
Member: S-adenosylmethionine:tRNA ribosyltransferase-isomerase (EC 2.4.99.17). Genes: queA (Selsp_0753, C9LW37)
  7-aminomethyl-7-carbaguanosine(34) in tRNA + S-adenosyl-L-methionine = epoxyqueuosine(34) in tRNA + adenine + L-methionine + 2 H(+) [RHEA:32155]
Member: epoxyqueuosine reductase (EC 1.17.99.6). Genes: queH (Selsp_1089, C9LUM2)
  epoxyqueuosine(34) in tRNA + AH2 = queuosine(34) in tRNA + A + H2O [RHEA:32159]

Pathway: tRNA-queuosine biosynthesis (trna modification) in Selenomonas sputigena ATCC 35185.
